L-isoleucine biosynthesis in Edaphosphingomonas laterariae

Class: Amino-acid biosynthesis. Proteins placed by automatic annotation (unreviewed entries).

Sub-pathway: L-isoleucine from 2-oxobutanoate
Step 1 of 4: acetolactate synthase (EC 2.2.1.6). Genes: SAMN06295912_106142 (A0A239EH53), SAMN06295912_106141 (A0A239EIW1)
  2 pyruvate + H(+) = (2S)-2-acetolactate + CO2 [RHEA:25249]
Step 2 of 4: ketol-acid reductoisomerase (NADP(+)) (EC 1.1.1.86); ketol-acid reductoisomerase [NAD(P)(+)] (EC 1.1.1.383). Genes: ilvC (SAMN06295912_106140, A0A239EIU1)
  (2R)-2,3-dihydroxy-3-methylbutanoate + NADP(+) = (2S)-2-acetolactate + NADPH + H(+) [RHEA:22068]
  (2R,3R)-2,3-dihydroxy-3-methylpentanoate + NADP(+) = (S)-2-ethyl-2-hydroxy-3-oxobutanoate + NADPH + H(+) [RHEA:13493]
Step 3 of 4: dihydroxy-acid dehydratase (EC 4.2.1.9). Genes: ilvD (SAMN06295912_11538, A0A239H5X6)
  (2R)-2,3-dihydroxy-3-methylbutanoate = 3-methyl-2-oxobutanoate + H2O [RHEA:24809]
  (2R,3R)-2,3-dihydroxy-3-methylpentanoate = (S)-3-methyl-2-oxopentanoate + H2O [RHEA:27694]
Step 4 of 4: branched-chain-amino-acid transaminase (EC 2.6.1.42). Genes: ilvE (SAMN06295912_1067, A0A239E7Q7)
  L-leucine + 2-oxoglutarate = 4-methyl-2-oxopentanoate + L-glutamate [RHEA:18321]
  L-valine + 2-oxoglutarate = 3-methyl-2-oxobutanoate + L-glutamate [RHEA:24813]
  L-isoleucine + 2-oxoglutarate = (S)-3-methyl-2-oxopentanoate + L-glutamate [RHEA:24801]
